Organism: Asparagus officinalis
Source: MapMan bin assignment (PLAZA 5.0)

LRR-domain (1):
evm.TU.AsparagusV1_02.465.V1.1

Glycosylation (3):
evm.TU.AsparagusV1_09.1472.V1.1, evm.TU.AsparagusV1_04.579.V1.1, evm.TU.AsparagusV1_04.2288.V1.1

MapMan bin: Cell wall organisation > cell wall proteins > hydroxyproline-rich glycoprotein activities > extensin activities
Identifier: 21.4.1.3
Parent bin: Cell wall organisation > cell wall proteins > hydroxyproline-rich glycoprotein activities
Child terms with annotated genes: Cell wall organisation > cell wall proteins > hydroxyproline-rich glycoprotein activities > extensin activities > LRR-domain extensin (1); Cell wall organisation > cell wall proteins > hydroxyproline-rich glycoprotein activities > extensin activities > extensin glycosylation (3)
